Pathway: Pyrimidine metabolism - Candidatus Hamiltonella defensa (Acyrthosiphon pisum)
KEGG pathway hde00240
Organism: Candidatus Hamiltonella defensa (Acyrthosiphon pisum) (Prokaryotes > Bacteria > Enterobacteria > Williamhamiltonella)
Genes are placed on KEGG's reference pathway by orthology. The organism may not use every step.
Class: Metabolism > Nucleotide metabolism

[Pyrimidine deoxyribonucleotide biosynthesis, UDP => dTTP (module M00938, complete in this genome)]
Step 1: UDP => dUDP. dUDP + Thioredoxin disulfide + H2O <=> Thioredoxin + UDP (R02018, EC 1.17.4.1). Catalysed by ribonucleoside-diphosphate reductase alpha chain: nrdA (HDEF_0307); ribonucleoside-diphosphate reductase beta chain: nrdB (HDEF_0306).
Step 2: dUDP <=> dUTP. ATP + dUDP <=> ADP + dUTP (R02331, EC 2.7.4.6). Catalysed by nucleoside-diphosphate kinase: ndk (HDEF_0747).
Step 3: dUTP => dUMP. dUTP + H2O <=> dUMP + Diphosphate (R02100, EC 3.6.1.23). Catalysed by dUTP diphosphatase: dut (HDEF_2318).
Step 4: dUMP => dTMP. dUMP + 5,10-Methylenetetrahydrofolate <=> Dihydrofolate + dTMP (R02101, EC 2.1.1.45). Catalysed by thymidylate synthase: thyA (HDEF_1917).
Step 5: dTMP => dTDP. ATP + dTMP <=> ADP + dTDP (R02094, EC 2.7.4.9). Catalysed by dTMP kinase: tmk (HDEF_0451).
Step 6: dTDP <=> dTTP. ATP + dTDP <=> ADP + dTTP (R02093, EC 2.7.4.6). Catalysed by nucleoside-diphosphate kinase: ndk.

[Pyrimidine ribonucleotide biosynthesis, UMP => UDP/UTP,CDP/CTP (module M00052, complete in this genome)]
Step 1: UMP <=> UDP. ATP + UMP <=> ADP + UDP (R00158, EC 2.7.4.22). Catalysed by uridylate kinase: pyrH (HDEF_1310).
Step 2: UDP <=> UTP. ATP + UDP <=> ADP + UTP (R00156, EC 2.7.4.6). Catalysed by nucleoside-diphosphate kinase: ndk.
Step 3: UTP => CTP. ATP + UTP + Ammonia <=> ADP + Orthophosphate + CTP (R00571, EC 6.3.4.2). Catalysed by CTP synthase: pyrG (HDEF_0765). Alternatively: ATP + UTP + L-Glutamine + H2O <=> ADP + Orthophosphate + CTP + L-Glutamate (R00573, EC 6.3.4.2). Catalysed by CTP synthase: pyrG.
Step 4: CTP <=> CDP. ATP + CDP <=> ADP + CTP (R00570, EC 2.7.4.6). Catalysed by nucleoside-diphosphate kinase: ndk.

[Deoxyribonucleotide biosynthesis, ADP/GDP/CDP/UDP => dATP/dGTP/dCTP/dUTP (module M00053, complete in this genome)]
Step 1: ADP => dADP. dADP + Thioredoxin disulfide + H2O <=> Thioredoxin + ADP (R02017, EC 1.17.4.1). Catalysed by ribonucleoside-diphosphate reductase alpha chain: nrdA; ribonucleoside-diphosphate reductase beta chain: nrdB.
Step 2: dADP => dATP. ATP + dADP <=> ADP + dATP (R01137, EC 2.7.4.6). Catalysed by nucleoside-diphosphate kinase: ndk.
Step 3: New starting compound: GDP => dGDP. dGDP + Thioredoxin disulfide + H2O <=> GDP + Thioredoxin (R02019, EC 1.17.4.1). Catalysed by ribonucleoside-diphosphate reductase alpha chain: nrdA; ribonucleoside-diphosphate reductase beta chain: nrdB.
Step 4: dGDP => dGTP. ATP + dGDP <=> ADP + dGTP (R01857, EC 2.7.4.6). Catalysed by nucleoside-diphosphate kinase: ndk.
Step 5: New starting compound: CDP => dCDP. dCDP + Thioredoxin disulfide + H2O <=> Thioredoxin + CDP (R02024, EC 1.17.4.1). Catalysed by ribonucleoside-diphosphate reductase alpha chain: nrdA; ribonucleoside-diphosphate reductase beta chain: nrdB.
Step 6: dCDP <=> dCTP. ATP + dCDP <=> ADP + dCTP (R02326, EC 2.7.4.6). Catalysed by nucleoside-diphosphate kinase: ndk.
Step 7: New starting compound: UDP => dUDP. Reaction R02018 (nrdA, nrdB), as in step 1 of module M00938.
Step 8: dUDP <=> dUTP. Reaction R02331 (ndk), as in step 2 of module M00938.

[De novo pyrimidine biosynthesis, glutamine (+ PRPP) => UMP (module M00051, partly present)]
Step 1: L-Glutamine => Carbamoyl phosphate. 2 ATP + L-Glutamine + HCO3- + H2O <=> 2 ADP + Orthophosphate + L-Glutamate + Carbamoyl phosphate (R00575, EC 6.3.5.5). Catalysed by carbamoyl-phosphate synthase large subunit: carB (HDEF_0108); carbamoyl-phosphate synthase small subunit: carA (HDEF_0107).
Step 2: Carbamoyl phosphate => N-Carbamoyl-L-aspartate. Carbamoyl phosphate + L-Aspartate <=> Orthophosphate + N-Carbamoyl-L-aspartate (R01397, EC 2.1.3.2). Catalysed by aspartate carbamoyltransferase catalytic subunit: pyrB (HDEF_1941).
Step 3: N-Carbamoyl-L-aspartate <=> (S)-Dihydroorotate. (S)-Dihydroorotate + H2O <=> N-Carbamoyl-L-aspartate (R01993, EC 3.5.2.3). Catalysed by dihydroorotase: pyrC (HDEF_0353).
Step 4: (S)-Dihydroorotate <=> Orotate. (S)-Dihydroorotate + Quinone <=> Orotate + Hydroquinone (R01868, EC 1.3.5.2). Catalysed by dihydroorotate dehydrogenase: pyrD (HDEF_0655).
Step 5: Orotate + 5-Phospho-alpha-D-ribose 1-diphosphate <=> Orotidine 5'-phosphate. Orotidine 5'-phosphate + Diphosphate <=> Orotate + 5-Phospho-alpha-D-ribose 1-diphosphate (R01870, EC 2.4.2.10). Catalysed by orotate phosphoribosyltransferase: pyrE (HDEF_0508).
Step 6: Orotidine 5'-phosphate => UMP. Orotidine 5'-phosphate <=> UMP + CO2 (R00965, EC 4.1.1.23). Catalysed by orotidine-5'-phosphate decarboxylase: pyrF (HDEF_0114).

[Further reactions]
- UMP => Uracil. UMP + H2O <=> Uracil + D-Ribose 5-phosphate (R12955, EC 3.2.2.10). Catalysed by pyrimidine/purine-5'-nucleotide nucleosidase: HDEF_0153.
- dUMP => dUDP. ATP + dUMP <=> ADP + dUDP (R02098, EC 2.7.4.9). Catalysed by dTMP kinase: tmk.
- dUMP => Deoxyuridine. dUMP + H2O <=> Deoxyuridine + Orthophosphate (R02102, EC 3.1.3.89). Catalysed by 5'-deoxynucleotidase: HDEF_1196.
- dTMP => Thymidine. dTMP + H2O <=> Thymidine + Orthophosphate (R01569, EC 3.1.3.89). Catalysed by 5'-deoxynucleotidase: HDEF_1196.
- dTMP => Thymine. dTMP + H2O <=> Thymine + 2-Deoxy-D-ribose 1-phosphate (R12956, EC 3.2.2.10). Catalysed by pyrimidine/purine-5'-nucleotide nucleosidase: HDEF_0153.
- CMP => Cytosine. CMP + H2O <=> Cytosine + D-Ribose 5-phosphate (R00510, EC 3.2.2.10). Catalysed by pyrimidine/purine-5'-nucleotide nucleosidase: HDEF_0153.
- CMP <=> CDP. ATP + CMP <=> ADP + CDP (R00512, EC 2.7.4.25). Catalysed by CMP/dCMP kinase: cmk (HDEF_0695).
- dCMP => Deoxycytidine. dCMP + H2O <=> Deoxycytidine + Orthophosphate (R01664, EC 3.1.3.89). Catalysed by 5'-deoxynucleotidase: HDEF_1196.
- dCMP <=> dCDP. ATP + dCMP <=> ADP + dCDP (R01665, EC 2.7.4.25). Catalysed by CMP/dCMP kinase: cmk.
- 2'-Deoxy-5-hydroxymethylcytidine-5'-diphosphate => 2'-Deoxy-5-hydroxymethylcytidine-5'-triphosphate. 2'-Deoxy-5-hydroxymethylcytidine-5'-diphosphate + ATP <=> 2'-Deoxy-5-hydroxymethylcytidine-5'-triphosphate + ADP (R00139, EC 2.7.4.6). Catalysed by nucleoside-diphosphate kinase: ndk.
- dCTP => dUTP. dCTP + H2O <=> dUTP + Ammonia (R02325, EC 3.5.4.13). Catalysed by dCTP deaminase: dcd (HDEF_0043).

[Modules complete in this genome]
- Pyrimidine ribonucleotide biosynthesis, UMP => UDP/UTP,CDP/CTP (M00052)
- Deoxyribonucleotide biosynthesis, ADP/GDP/CDP/UDP => dATP/dGTP/dCTP/dUTP (M00053)
- Pyrimidine deoxyribonucleotide biosynthesis, UDP => dTTP (M00938)
